Pathway: Starch and sucrose metabolism - Rhizobium bangladeshense
KEGG pathway rban00500
Organism: Rhizobium bangladeshense (Prokaryotes > Bacteria > Alphaproteobacteria > Rhizobium)
The steps and any description are KEGG's general ones. This genome's genes are matched to them by orthology.
Only part of this genome's gene assignments is listed here.
Class: Metabolism > Carbohydrate metabolism

[Trehalose biosynthesis, D-glucose-1P => trehalose (module M00565, complete in this genome)]
(1) D-Glucose 1-phosphate => ADP-glucose. ATP + D-Glucose 1-phosphate <=> Diphosphate + ADP-glucose (R00948, EC 2.7.7.27). Catalysed by glucose-1-phosphate adenylyltransferase: glgC (J2J98_18290).
(2) ADP-glucose => Amylose. ADP-glucose + Amylose <=> ADP + Amylose (R02421, EC 2.4.1.21). Catalysed by starch synthase: glgA (J2J98_18295).
(3) Amylose <=> Starch (R02110, EC 2.4.1.18). Catalysed by 1,4-alpha-glucan branching enzyme: glgB (J2J98_18285), glgB (J2J98_23530).
(4) Starch => Maltodextrin. Starch + n H2O <=> (n+1) Maltodextrin (R11261, EC 3.2.1.68). Catalysed by isoamylase: glgX (J2J98_24770).
(5) Maltodextrin <=> 1-alpha-D-[(1->4)-alpha-D-Glucosyl](n-1)-alpha-D-glucopyranoside (R01824, EC 5.4.99.15). Catalysed by (1->4)-alpha-D-glucan 1-alpha-D-glucosylmutase: treY (J2J98_23990).
(6) 1-alpha-D-[(1->4)-alpha-D-Glucosyl](n-1)-alpha-D-glucopyranoside => alpha,alpha-Trehalose. 1-alpha-D-[(1->4)-alpha-D-Glucosyl](n-1)-alpha-D-glucopyranoside + H2O <=> alpha,alpha-Trehalose + Maltodextrin (R11256, EC 3.2.1.141). Catalysed by maltooligosyltrehalose trehalohydrolase: treZ (J2J98_16560), treZ (J2J98_23590).

[Glycogen degradation, glycogen => glucose-6P (module M00855, complete in this genome)]
(1) Starch => D-Glucose 1-phosphate. Starch + Orthophosphate <=> Amylose + D-Glucose 1-phosphate (R02111, EC 2.4.1.1). Catalysed by glycogen phosphorylase: J2J98_18280; 4-alpha-glucanotransferase: malQ (J2J98_23595); glycogen debranching enzyme: glgX (J2J98_18305).
(2) D-Glucose 1-phosphate <=> D-Glucose 6-phosphate (R08639, EC 5.4.2.2). Catalysed by phosphoglucomutase: J2J98_18300.

[Further reactions]
* D-Glucose 1-phosphate => UDP-glucose. UTP + D-Glucose 1-phosphate <=> Diphosphate + UDP-glucose (R00289, EC 2.7.7.9). Catalysed by UTP--glucose-1-phosphate uridylyltransferase: galU (J2J98_18115).
* D-Glucose 1-phosphate => CDP-glucose. CTP + D-Glucose 1-phosphate <=> Diphosphate + CDP-glucose (R00956, EC 2.7.7.33). Catalysed by glucose-1-phosphate cytidylyltransferase: rfbF (J2J98_01200).
* D-Glucose => D-Glucose 6-phosphate. ATP + D-Glucose <=> ADP + D-Glucose 6-phosphate (R00299, EC 2.7.1.2). Catalysed by glucokinase: J2J98_00875.
* D-Glucose 6-phosphate <=> D-Fructose 6-phosphate (R00771, EC 5.3.1.9). Catalysed by glucose-6-phosphate isomerase: pgi (J2J98_02325).
* UDP-glucose + D-Glucose 6-phosphate => alpha,alpha'-Trehalose 6-phosphate. UDP-glucose + alpha-D-Glucose 6-phosphate <=> UDP + alpha,alpha'-Trehalose 6-phosphate (R02737, EC 2.4.1.15). Catalysed by trehalose 6-phosphate synthase: otsA (J2J98_02320).
* alpha,alpha'-Trehalose 6-phosphate => alpha,alpha-Trehalose. alpha,alpha'-Trehalose 6-phosphate + H2O <=> alpha,alpha-Trehalose + Orthophosphate (R02778, EC 3.1.3.12). Catalysed by trehalose 6-phosphate phosphatase: otsB (J2J98_29130).
* alpha-Maltose 1-phosphate => Amylose. alpha-Maltose 1-phosphate + Amylose(n) <=> Orthophosphate + Amylose(n+2) (R09994, EC 2.4.99.16). Catalysed by starch synthase (maltosyl-transferring): J2J98_23520.
* Cellobiose => D-Glucose. Cellobiose + H2O <=> 2 D-Glucose (R00306, EC 3.2.1.21). Catalysed by beta-glucosidase: J2J98_22675; beta-glucosidase: J2J98_18535.
* Cellulose => Cellodextrin. Cellulose + H2O <=> Cellulose + Cellodextrin (R11307, EC 3.2.1.4). Catalysed by endoglucanase: J2J98_00365, J2J98_01150.
* Cellodextrin => Cellobiose + D-Glucose. Cellodextrin + (n-2) H2O <=> (n-2) D-Glucose + Cellobiose (R02887, EC 3.2.1.21). Catalysed by beta-glucosidase: J2J98_22675; beta-glucosidase: J2J98_18535.
* Cellodextrin <=> Cellobiose (R11308, EC 3.2.1.4). Catalysed by endoglucanase: J2J98_00365, J2J98_01150.
* Starch => D-Glucose. Starch + H2O <=> D-Glucose + Starch (R01790, EC 3.2.1.3). Catalysed by glucoamylase: J2J98_22815.
* Starch <=> Dextrin + Maltose (R02112, EC 3.2.1.1). Catalysed by maltose alpha-D-glucosyltransferase / alpha-amylase: J2J98_11335, J2J98_16580, treS (J2J98_23525).
* Maltose => D-Glucose. Maltose + H2O <=> 2 D-Glucose (R00028, EC 3.2.1.20). Catalysed by alpha-glucosidase: J2J98_03490, J2J98_15585.
* Maltose <=> alpha,alpha-Trehalose (R01557, EC 5.4.99.16). Catalysed by maltose alpha-D-glucosyltransferase / alpha-amylase: J2J98_11335, J2J98_16580, treS.
* Maltose => D-Glucose + Amylose. Amylose + n D-Glucose <=> n Maltose (R05196, EC 2.4.1.25). Catalysed by 4-alpha-glucanotransferase: malQ.
* Dextrin => D-Glucose. Dextrin + H2O <=> D-Glucose + Dextrin (R01791, EC 3.2.1.10, 3.2.1.3). Catalysed by glucoamylase: J2J98_22815; oligo-1,6-glucosidase: J2J98_16585.
* Maltodextrin => Maltose. Maltodextrin + H2O <=> Maltose (R11262, EC 3.2.1.1). Catalysed by maltose alpha-D-glucosyltransferase / alpha-amylase: J2J98_11335, J2J98_16580, treS.
* Sucrose => D-Glucose + D-Fructose. Sucrose + H2O <=> D-Fructose + D-Glucose (R00801, EC 3.2.1.10, 3.2.1.20, 3.2.1.26). Catalysed by oligo-1,6-glucosidase: J2J98_16585; alpha-glucosidase: J2J98_03490, J2J98_15585; beta-fructofuranosidase: J2J98_21985, J2J98_25550.
* D-Fructose => D-Fructose 6-phosphate. ATP + D-Fructose <=> ADP + D-Fructose 6-phosphate (R00760, EC 2.7.1.4). Catalysed by fructokinase: J2J98_02315.
* Sucrose 6-phosphate => D-Fructose + D-Glucose 6-phosphate. Sucrose 6-phosphate + H2O <=> D-Fructose + D-Glucose 6-phosphate (R03921, EC 3.2.1.26). Catalysed by beta-fructofuranosidase: J2J98_21985, J2J98_25550.
* Isomaltose => D-Glucose. Isomaltose + H2O <=> alpha-D-Glucose + D-Glucose (R01718, EC 3.2.1.10). Catalysed by oligo-1,6-glucosidase: J2J98_16585.
* UDP-glucose => Cellulose. UDP-glucose + Cellulose <=> UDP + Cellulose (R02889, EC 2.4.1.12). Catalysed by cellulose synthase (UDP-forming): bcsA (J2J98_07655).
* beta-D-Glucoside => D-Glucose. beta-D-Glucoside + H2O <=> D-Glucose + ROH (R03527, EC 3.2.1.21). Catalysed by beta-glucosidase: J2J98_22675; beta-glucosidase: J2J98_18535.

[Modules complete in this genome]
* Trehalose biosynthesis, D-glucose-1P => trehalose (M00565)
* Glycogen degradation, glycogen => glucose-6P (M00855)
* Glycogen biosynthesis, glucose-1P => glycogen/starch (M00854)
